Organism: Carpinus fangiana
Source: MapMan bin assignment (PLAZA 5.0)

Genes assigned to this bin (2):
- Cfa012208
- Cfa019087

MapMan bin: Protein homeostasis > ubiquitin-proteasome system > N-degron pathways > Pro/N-degron pathway > GID ubiquitination complex > ubiquitin-conjugating component GID3
Identifier: 19.2.1.3.1.3
Parent bin: Protein homeostasis > ubiquitin-proteasome system > N-degron pathways > Pro/N-degron pathway > GID ubiquitination complex
